DNA replication in Hydrogenovibrio crunogenus

Class: Genetic information processing. Proteins placed by automatic annotation (unreviewed entries).

Member: ribonucleoside-diphosphate reductase (EC 1.17.4.1). Genes: nrdA (GHNINEIG_00476, A0A4P7NXR4)
  a 2'-deoxyribonucleoside 5'-diphosphate + [thioredoxin]-disulfide + H2O = a ribonucleoside 5'-diphosphate + [thioredoxin]-dithiol [RHEA:23252]
Other members. Genes: nrdB (GHNINEIG_01854, A0A4P7P365)
